# IgSF CAM signaling - Agelaius tricolor (tricolored blackbird)
KEGG pathway atrc04517
Organism: Agelaius tricolor (tricolored blackbird) (Eukaryotes > Animals > Birds > Passeriformes)
The steps and any description are KEGG's general ones. This genome's genes are matched to them by orthology.
Only part of this genome's gene assignments is listed here.

## Interactions and regulation (reference wiring, genes placed by orthology)
* NRCAM binds NRCAM.
* NRCAM activates PLXNA4/PLXNA1/PLXNA2, ANK2/ANK3, EZR and KCNQ2/KCNQ3.
* ANK2/ANK3 binds SPTBN4 group (SPTBN4, SPTBN5, SPTBN1, SPTAN1, SPTBN2).
* EZR binds ACTB/ACTG1/139596998 [ACTB_G1].
* PTK2 activates FYN/FGR/SRC.
* FYN/FGR/SRC activates RHOA.
* F11R binds F11R.
* F11R activates AFDN, RAPGEF6/RAPGEF2, the complex of PARD3 + PARD6B/PARD6G/139596398 [PARD6] + PRKCI and TJP2.
* RAPGEF6/RAPGEF2 activates RAP1A/RAP1B.
* AFDN activates RAP1A/RAP1B.
* NFASC binds NRCAM.
* CNTN1 binds NRCAM.
* GLDN binds NRCAM.
* NTN3/NTN1 binds UNC5C group (UNC5C, UNC5B, UNC5A, UNC5D).
* UNC5C group activates PTPN11.
* SRC activates UNC5C group by phosphorylation.
* PTK2 activates UNC5C group by phosphorylation.
* PAK1/139589154 [PAK1] activates CDC42 and RAC1.
* PLCG1/PLCG2/139587507 [PLCG1] activates D-myo-Inositol 1,4,5-trisphosphate.
* ITGB3 binds F11R.
* ITGB2 binds F11R.
* JAM2/JAM3 binds JAM2.
* JAM2 activates the complex of PARD3 + PARD6B/PARD6G/139596398 [PARD6] + PRKCI and TJP2.
* ITGA4/ITGB1 binds JAM2.
* JAM2/JAM3 binds JAM3.
* JAM3 activates the complex of PARD3 + PARD6B/PARD6G/139596398 [PARD6] + PRKCI and TJP2.
* CXADR binds JAM3.
* ITGB2 binds JAM3.
* L1CAM binds L1CAM.
* L1CAM activates KDR, FGFR1, the complex of NRP1 + PLXNA4/PLXNA1/PLXNA2, ANK2/ANK3 and EZR.
* CNTN1 binds L1CAM.
* GLDN binds NFASC.
* NFASC activates ANK2/ANK3, EZR and SCN8A.
* SLIT1/SLIT2 binds ROBO1/ROBO2.
* ROBO1/ROBO2 activates ABL1.
* ROBO1/ROBO2 inhibits AKT2/AKT1/AKT3.
* ABL1 inhibits CTNNB1 by phosphorylation.
* CTNNB1 binds CDH2.
* AKT2/AKT1/AKT3 inhibits GSK3B by phosphorylation.
* GSK3B inhibits CTNNB1 by phosphorylation.
* ROBO3 activates ROBO1/ROBO2.
* ITGB3 binds JAM3.
* IGSF5 binds IGSF5.
* IGSF5 activates MAGI1.
* JAM3/139600959 [JAML] binds CXADR.
* CXADR activates MPDZ, MAGI1 and RAPGEF6.
* MAGI1 activates RAP1A/RAP1B.
* RAPGEF6 activates RAP1A/RAP1B.
* CXADR binds CXADR.
* NRCAM binds NFASC.
* The complex of CNTNAP1 + CNTN1 binds NFASC.
* SLIT2 binds ROBO2.
* The complex of WASL + PAK6 group (PAK6, PAK1, PAK2, PAK3, PAK5, 139589154 [PAK1], 139585485 [PAK3], 139585527 [PAK3], 139585529 [PAK3], 139585530 [PAK3], 139585531 [PAK3], 139585559 [PAK3], 139585565 [PAK3], 139585567 [PAK3], 139585568 [PAK3], 139585573 [PAK3], 139586800 [PAK3], 139589130 [PAK3], 139589211 [PAK3], 139589224 [PAK3], 139589238 [PAK3], 139589421 [PAK3], 139589422 [PAK3], 139589423 [PAK3], 139589424 [PAK3], 139589425 [PAK3], 139589427 [PAK3], 139589428 [PAK3], 139589429 [PAK3], 139589430 [PAK3], 139589431 [PAK3], 139589432 [PAK3], 139589433 [PAK3], 139589435 [PAK3], 139589436 [PAK3], 139589437 [PAK3], 139589439 [PAK3], 139597396 [PAK3], 139604237 [PAK3], 139604238 [PAK3], 139604254 [PAK3], 139604260 [PAK3], 139604261 [PAK3], 139604262 [PAK3], 139604263 [PAK3], 139604265 [PAK3], 139604266 [PAK3], 139604267 [PAK3], 139604268 [PAK3], 139604269 [PAK3], 139604270 [PAK3], 139604271 [PAK3], 139604272 [PAK3], 139604273 [PAK3], 139604274 [PAK3], 139604275 [PAK3], 139604276 [PAK3], 139604587 [PAK3], 139604593 [PAK3], 139604605 [PAK3], 139604879 [PAK3], 139604882 [PAK3], 139604887 [PAK3], 139604909 [PAK3], 139604911 [PAK3], 139604913 [PAK3], 139604914 [PAK3], 139604915 [PAK3], 139604917 [PAK3], 139604918 [PAK3], 139604919 [PAK3], 139604999 [PAK3], 139605078 [PAK3], 139605079 [PAK3], 139605083 [PAK3], 139605090 [PAK3], 139605348 [PAK3], 139605349 [PAK3], 139605355 [PAK3]) activates ACTB/ACTG1/139596998 [ACTB_G1].
* ESAM binds ESAM.
* ESAM activates MAGI1.
* CLMP binds CLMP.
* 139600959 [JAML] binds 139600959 [JAML].
* CXADR binds 139600959 [JAML].
* CNTN1 binds CNTN1.
* CNTN1 activates EPB41L3/EPB41L2/EPB41L1 and FYN/FGR.
* EPB41L3/EPB41L2/EPB41L1 binds SPTAN1/SPTBN2.
* NFASC binds CNTN1.
* L1CAM binds CNTN1.
* NRCAM binds CNTN1.
* PTPRZ1 binds CNTN1.
* CNTNAP1 activates CNTN1.
* SLIT2 binds the complex of ROBO1 + ROBO4.
* The complex of ROBO1 + ROBO4 activates UNC5C group, CDC42, PXN and GIT1.
* UNC5C group inhibits KDR.
* GIT1 inhibits ARF6.
* ARF6 activates RAC1.
* PXN inhibits ARF6.
* CDC42 activates BAIAP2.
* BAIAP2 indirectly activates ACTB/ACTG1/139596998 [ACTB_G1].
* ITGA4/ITGB1 binds 139600959 [JAML].
* PTPRD/PTPRF/PTPRS binds PTPRD/PTPRF/PTPRS.
* PTPRD/PTPRF/PTPRS activates PPFIA2 group (PPFIA2, PPFIA1, PPFIA4, 139586655 [PPFIA]), the complex of CASKIN1/CASKIN2 + CASK and TRIO.
* PPFIA2 group activates ERC1, RIMS1, GIT1 and GRIP1/GRIP2.
* TRIO activates RHOA and RAC1.
* LRFN5 binds PTPRD/PTPRF/PTPRS.
* 139586924 [LRRC4B] binds PTPRD/PTPRF/PTPRS.
* LRRC4C binds PTPRF.
* CD2AP indirectly activates NPHS2.
* NPHS2 activates TRPC6 and ACTB/ACTG1/139596998 [ACTB_G1].
* MAGI1/MAGI2 activates ACTB/ACTG1/139596998 [ACTB_G1].
* WASL indirectly activates ARPC5 group (ARPC5, ARPC5L, ARPC4, ARPC3, ARPC1B, ARPC1A, ACTR3B, ACTR3, ACTR2, ARPC2).
* ARPC5 group activates ACTB/ACTG1/139596998 [ACTB_G1].
* NTRK3 binds PTPRS.
* PTPRS activates CTNNB1 by dephosphorylation.
* CTNNB1 binds 139596156 [CDH1].
* SLITRK1 group (SLITRK1, SLITRK5, SLITRK6, SLITRK2) binds PTPRS.
* IL1RAPL1/IL1RAPL2 binds PTPRD.
* PTPRD activates MTSS1/MTSS2.
* IL1RAP binds PTPRD.
* NLGN4X/NLGN1/NLGN3 binds PTPRD.
* MPZ binds MPZ.
* MPZ activates 139587256 [PMP2] and PMP22.
* FGA/FGB/FGG binds 139585933 [ICAM1].
* 139585933 [ICAM1] indirectly activates PRKCA/PRKCB/139586591 [PRKCG] via Calcium cation.
* 139585933 [ICAM1] indirectly activates RHOA/RAC1.
* 139585933 [ICAM1] activates MSN/RDX/EZR and ACTN4/ACTN1.
* RHOA/RAC1 indirectly activates PTK2, BCAR1, PXN and MYLK group (MYLK, MYLK2, 139596240 [MYLK], 139601671 [MYLK]).
* RHOA/RAC1 activates MSN/RDX/EZR and ACTN4/ACTN1.
* ACTN4/ACTN1 binds ACTB/ACTG1/139596998 [ACTB_G1].
* MSN/RDX/EZR binds ACTB/ACTG1/139596998 [ACTB_G1].
* PRKCA/PRKCB/139586591 [PRKCG] indirectly activates MAPK11 group (MAPK11, MAPK12, MAPK13, MAPK14), MAPK10/MAPK8/MAPK9 and MAPK1.
* ITGB2 binds 139585933 [ICAM1].
* SLITRK1/SLITRK3/SLITRK2 binds PTPRD.
* NECTIN3/NECTIN1/NECTIN4 binds NECTIN1.
* NECTIN1 activates AFDN.
* AFDN activates LMO7, SSX2IP, ACTN4/ACTN1, SORBS1, VCL and CDC42.
* SSX2IP activates ACTB/ACTG1/139596998 [ACTB_G1].
* LMO7 activates ACTB/ACTG1/139596998 [ACTB_G1].
* ACTN4/ACTN1 activates ACTB/ACTG1/139596998 [ACTB_G1].
* CDC42 indirectly activates IQGAP1.
* RAP1A/RAP1B indirectly activates IQGAP1.
* SORBS1 activates ACTB/ACTG1/139596998 [ACTB_G1].
* VCL activates ACTB/ACTG1/139596998 [ACTB_G1].
* CD96 binds NECTIN1.
* 139584948 [SLAMF1] binds 139584948 [SLAMF1].
* 139584948 [SLAMF1] activates SH2D1A, SH2D1B, PTPN6/PTPN11, INPP5D and CSK.
* SH2D1A activates FYN/FGR/LCK.
* FYN/FGR/LCK activates PRKCQ and INPP5D by phosphorylation.
* INPP5D indirectly activates DOK1/DOK2.
* DOK1/DOK2 indirectly activates RASA1/139599006 [RASA1].
* SH2D1B activates FYN/FGR.
* FYN/FGR activates PLCG1/PLCG2/139587507 [PLCG1] by phosphorylation.
* PLCG1/PLCG2/139587507 [PLCG1] indirectly activates Calcium cation.
* PLCG1/PLCG2/139587507 [PLCG1] indirectly activates MAPK1.
* 139584947 [CD244] binds 139584950 [CD48].
* 139584950 [CD48] activates SH2D1A, SH2D1B, PTPN6/PTPN11, INPP5D and CSK.
* NECTIN3/NECTIN1/NECTIN4 binds NECTIN3.
* NECTIN3 activates AFDN.
* NECTIN1/NECTIN4 binds NECTIN4.
* NECTIN4 activates AFDN.
* CADM4 group (CADM4, CADM1, CADM2, CADM3, NECTIN1) binds CADM3.
* CADM3 activates CASK, MPP7/MPP3/PALS2 and EPB41L3/EPB41L2/EPB41L1.
* MPP7/MPP3/PALS2 indirectly activates ACTB/ACTG1/139596998 [ACTB_G1].
* CASK indirectly activates ACTB/ACTG1/139596998 [ACTB_G1].
* EPB41L3/EPB41L2/EPB41L1 indirectly activates ACTB/ACTG1/139596998 [ACTB_G1].
* CADM1 group (CADM1, CADM2, NECTIN3, CADM3) binds CADM1.
* CADM1 activates CASK, MPP7/MPP3/PALS2 and EPB41L3/EPB41L2/EPB41L1.
* CD2 binds 139584950 [CD48].
* 139584950 [CD48] binds 139584947 [CD244].
* 139584947 [CD244] activates SH2D1A, SH2D1B, PTPN6/PTPN11, INPP5D and CSK.
* CRTAM binds CADM1.
* GRB2 activates LCP2.
* GRB2 indirectly activates PIK3R1 group (PIK3R1, PIK3R3, PIK3R2, PIK3CB, PIK3CA, PIK3CD).
* PIK3R1 group indirectly activates AKT2/AKT1/AKT3.
* AKT2/AKT1/AKT3 inhibits FOXO1 by phosphorylation.
* LCP2 indirectly activates VAV3/VAV2/139585711 [VAV].
* VAV3/VAV2/139585711 [VAV] indirectly activates PLCG1/PLCG2/139587507 [PLCG1].
* GRB2 activates INPP5D.
* INPP5D indirectly inhibits MAP2K1/MAP2K2, PIK3R1 group and TRAF6.
* CD80 binds CD28.
* CD28 activates PIK3R1 group and GRB2.
* PIK3R1 group indirectly activates PDPK1.
* PDPK1 indirectly activates AKT2/AKT1/AKT3.
* CD86 binds CD28.
* NECTIN1 binds CD96.
* CD96 activates GRB2.

## Genes
* MYLK (139593857): myosin light chain kinase, smooth muscle isoform X1 [K00907; EC 2.7.11.18]
* 139596240: myosin-light-chain kinase [K00907; EC 2.7.11.18]
* MYLK2 (139599449): myosin light chain kinase 2, skeletal/cardiac muscle [K00907; EC 2.7.11.18]
* 139601671: myosin-light-chain kinase [K00907; EC 2.7.11.18]
* PIK3CB (139594757): phosphatidylinositol 4,5-bisphosphate 3-kinase catalytic subunit beta isoform [K00922; EC 2.7.1.153]
* PIK3CA (139595092): phosphatidylinositol 4,5-bisphosphate 3-kinase catalytic subunit alpha isoform isoform X1 [K00922; EC 2.7.1.153]
* PIK3CD (139600808): phosphatidylinositol 4,5-bisphosphate 3-kinase catalytic subunit delta isoform isoform X1 [K00922; EC 2.7.1.153]
* 139587507: phosphatidylinositol phospholipase C, gamma-1 [K01116; EC 3.1.4.11]
* PLCG1 (139599588): phosphatidylinositol phospholipase C, gamma-1 [K01116; EC 3.1.4.11]
* CTNNB1 (139591214): catenin beta 1 [K02105]
* PIK3R1 (139589155): phosphatidylinositol 3-kinase regulatory subunit alpha isoform X1 [K02649]
* PIK3R3 (139594476): phosphatidylinositol 3-kinase regulatory subunit gamma isoform X1 [K02649]
* PIK3R2 (139602098): phosphatidylinositol 3-kinase regulatory subunit beta [K02649]
* PRKCA (139601863): classical protein kinase C alpha type [K02677; EC 2.7.11.13]
* GSK3B (139592896): glycogen synthase kinase 3 beta [K03083; EC 2.7.11.26]
* INPP5D (139594855): phosphatidylinositol-3,4,5-trisphosphate 5-phosphatase 1 [K03084; EC 3.1.3.86]
* TRAF6 (139590236): TNF receptor-associated factor 6 [K03175; EC 2.3.2.27]
* FGA (139592613): fibrinogen alpha chain [K03903]
* FGB (139592611): fibrinogen beta chain [K03904]
* FGG (139592614): fibrinogen gamma chain [K03905]
* PARD3 (139590852): partitioning defective protein 3 [K04237]
* 139599006: Ras GTPase-activating protein 1 [K04352]
* RASA1 (139600465): Ras GTPase-activating protein 1 [K04352]
* RAP1A (139601162): Ras-related protein Rap-1A [K04353]
* FGFR1 (139603848): fibroblast growth factor receptor 1 isoform X1 [K04362; EC 2.7.10.1]
* GRB2 (139602599): growth factor receptor-bound protein 2 [K04364]
* MAP2K1 (139596713): dual specificity mitogen-activated protein kinase kinase 1 [K04368; EC 2.7.12.2]
* MAP2K2 (139602388): dual specificity mitogen-activated protein kinase kinase 2 [K04369; EC 2.7.12.2]
* MAPK1 (139598700): mitogen-activated protein kinase 1 [K04371; EC 2.7.11.24]
* RAC1 (139598109): ras-related C3 botulinum toxin substrate 1 [K04392]
* CDC42 (139600787): cell division control protein 42 homolog isoform X1 [K04393]
* 139589154: p21-activated kinase 1 [K04409; EC 2.7.11.1]
* PAK1 (139592747): serine/threonine-protein kinase PAK 1 [K04409; EC 2.7.11.1]
* PAK2 (139594810): serine/threonine-protein kinase PAK 2 [K04410; EC 2.7.11.1]
* MAPK10 (139592107): mitogen-activated protein kinase 10 isoform X1 [K04440; EC 2.7.11.24]
* MAPK8 (139595591): mitogen-activated protein kinase 8 isoform X1 [K04440; EC 2.7.11.24]
* MAPK9 (139597702): mitogen-activated protein kinase 9 isoform X1 [K04440; EC 2.7.11.24]
* MAPK11 (139588431): mitogen-activated protein kinase 11 [K04441; EC 2.7.11.24]
* MAPK12 (139588433): mitogen-activated protein kinase 12 isoform X1 [K04441; EC 2.7.11.24]
* MAPK13 (139601429): mitogen-activated protein kinase 13 [K04441; EC 2.7.11.24]
* MAPK14 (139601430): mitogen-activated protein kinase 14 isoform X1 [K04441; EC 2.7.11.24]
* AKT2 (139585797): RAC-beta serine/threonine-protein kinase [K04456; EC 2.7.11.1]
* AKT1 (139589718): RAC-alpha serine/threonine-protein kinase isoform X1 [K04456; EC 2.7.11.1]
* AKT3 (139590967): RAC-gamma serine/threonine-protein kinase [K04456; EC 2.7.11.1]
* RHOA (139595936): transforming protein RhoA [K04513]
* APP (139593047): (RefSeq) amyloid-beta precursor protein isoform X1 [K04520]
* IL1RAP (139594987): interleukin 1 receptor accessory protein [K04723]
* SCN8A (139585874): voltage-gated sodium channel type VIII alpha [K04840]
* KCNA1 (139585353): potassium voltage-gated channel Shaker-related subfamily A member 1 [K04874]
* KCNA2 (139601390): potassium voltage-gated channel Shaker-related subfamily A member 2 [K04875]
* KCNA4 (139604180): potassium voltage-gated channel Shaker-related subfamily A member 4 [K04877]
* 139585350: potassium voltage-gated channel Shaker-related subfamily A member 6 [K04879]
* KCNQ2 (139599470): potassium voltage-gated channel KQT-like subfamily member 2 [K04927]
* KCNQ3 (139587464): potassium voltage-gated channel KQT-like subfamily member 3 [K04928]
* TRPC6 (139593353): transient receptor potential cation channel subfamily C member 6 [K04969]
* KDR (139592448): kinase insert domain protein receptor [K05098; EC 2.7.10.1]
* NTRK3 (139596780): neurotrophic tyrosine kinase, receptor type 3 [K05101; EC 2.7.10.1]
* IL1RAPL1 (139591602): interleukin 1 receptor accessory protein-like [K05170]
* IL1RAPL2 (139597251): interleukin 1 receptor accessory protein-like [K05170]
* CD80 (139593092): CD80 antigen [K05412]
* CD86 (139592864): CD86 antigen [K05413]
* BAIAP2 (139602004): BAR/IMD domain-containing adapter protein 2 isoform X1 [K05627]
* MAGI2 (139588518): atrophin-1 interacting protein 1 [K05629]
* MAGI1 (139595780): atrophin-1 interacting protein 3 (BAI1-associated protein 1) [K05631]
* 139596156: cadherin 1, type 1, E-cadherin [K05689]
* 139596998: actin beta/gamma 1 [K05692]
* ACTB (139598034): actin, cytoplasmic 1 [K05692]
* ACTG1 (139601917): actin, cytoplasmic 2 [K05692]
* PTPRF (139594421): receptor-type tyrosine-protein phosphatase F [K05695; EC 3.1.3.48]
* PTPN6 (139592827): tyrosine-protein phosphatase non-receptor type 6 [K05697; EC 3.1.3.48]
* ACTN4 (139585834): alpha-actinin-4 isoform X1 [K05699]
* ACTN1 (139590062): alpha-actinin-1 isoform X1 [K05699]
* VCL (139595537): vinculin isoform X1 [K05700]
* AFDN (139591796): afadin [K05702]
* FYN (139595310): tyrosine-protein kinase Fyn [K05703; EC 2.7.10.2]
* FGR (139602907): tyrosine-protein kinase Fyn [K05703; EC 2.7.10.2]
* SRC (139599640): proto-oncogene tyrosine-protein kinase Src isoform X1 [K05704; EC 2.7.10.2]
* ITGB1 (139590854): integrin beta-1 [K05719]
* PTK2 (139587487): focal adhesion kinase 1 isoform X1 [K05725; EC 2.7.10.2]
* BCAR1 (139596323): breast cancer anti-estrogen resistance protein 1 isoform X1 [K05726]
* CSK (139596983): C-terminal Src kinase [K05728; EC 2.7.10.4]
* 139585711: guanine nucleotide exchange factor VAV [K05730]
* VAV3 (139594259): guanine nucleotide exchange factor VAV3 isoform X1 [K05730]
* VAV2 (139603263): guanine nucleotide exchange factor VAV2 isoform X1 [K05730]
* 139585485: p21-activated kinase 3 [K05733; EC 2.7.11.1]
* 139585527: p21-activated kinase 3 [K05733; EC 2.7.11.1]
* 139585529: p21-activated kinase 3 [K05733; EC 2.7.11.1]
* 139585530: p21-activated kinase 3 [K05733; EC 2.7.11.1]
* 139585531: p21-activated kinase 3 [K05733; EC 2.7.11.1]
* 139585559: p21-activated kinase 3 [K05733; EC 2.7.11.1]
* 139585565: p21-activated kinase 3 [K05733; EC 2.7.11.1]
* 139585567: p21-activated kinase 3 [K05733; EC 2.7.11.1]
* 139585568: p21-activated kinase 3 [K05733; EC 2.7.11.1]
* 139585573: p21-activated kinase 3 [K05733; EC 2.7.11.1]
* 139586800: p21-activated kinase 3 [K05733; EC 2.7.11.1]
* 139589130: p21-activated kinase 3 [K05733; EC 2.7.11.1]
* 139589211: p21-activated kinase 3 [K05733; EC 2.7.11.1]
* 139589224: p21-activated kinase 3 [K05733; EC 2.7.11.1]
* 139589238: p21-activated kinase 3 [K05733; EC 2.7.11.1]
* 139589421: p21-activated kinase 3 [K05733; EC 2.7.11.1]
* 139589422: p21-activated kinase 3 [K05733; EC 2.7.11.1]
* 139589423: p21-activated kinase 3 [K05733; EC 2.7.11.1]
* 139589424: p21-activated kinase 3 [K05733; EC 2.7.11.1]
* 139589425: p21-activated kinase 3 [K05733; EC 2.7.11.1]
* 139589427: p21-activated kinase 3 [K05733; EC 2.7.11.1]
* 139589428: p21-activated kinase 3 [K05733; EC 2.7.11.1]
* 139589429: p21-activated kinase 3 [K05733; EC 2.7.11.1]
* 139589430: p21-activated kinase 3 [K05733; EC 2.7.11.1]
* 139589431: p21-activated kinase 3 [K05733; EC 2.7.11.1]
* 139589432: p21-activated kinase 3 [K05733; EC 2.7.11.1]
* 139589433: p21-activated kinase 3 [K05733; EC 2.7.11.1]
* 139589435: p21-activated kinase 3 [K05733; EC 2.7.11.1]
* 139589436: p21-activated kinase 3 [K05733; EC 2.7.11.1]
* 139589437: p21-activated kinase 3 [K05733; EC 2.7.11.1]
* 139589439: p21-activated kinase 3 [K05733; EC 2.7.11.1]
* PAK3 (139597306): serine/threonine-protein kinase PAK 3 [K05733; EC 2.7.11.1]
* 139597396: p21-activated kinase 3 [K05733; EC 2.7.11.1]
* 139604237: p21-activated kinase 3 [K05733; EC 2.7.11.1]
* 139604238: p21-activated kinase 3 [K05733; EC 2.7.11.1]
* 139604254: p21-activated kinase 3 [K05733; EC 2.7.11.1]
* 139604260: p21-activated kinase 3 [K05733; EC 2.7.11.1]
* 139604261: p21-activated kinase 3 [K05733; EC 2.7.11.1]
* 139604262: p21-activated kinase 3 [K05733; EC 2.7.11.1]
* 139604263: p21-activated kinase 3 [K05733; EC 2.7.11.1]
* 139604265: p21-activated kinase 3 [K05733; EC 2.7.11.1]
* 139604266: p21-activated kinase 3 [K05733; EC 2.7.11.1]
* 139604267: p21-activated kinase 3 [K05733; EC 2.7.11.1]
* 139604268: p21-activated kinase 3 [K05733; EC 2.7.11.1]
* 139604269: p21-activated kinase 3 [K05733; EC 2.7.11.1]
* 139604270: p21-activated kinase 3 [K05733; EC 2.7.11.1]
* 139604271: p21-activated kinase 3 [K05733; EC 2.7.11.1]
* 139604272: p21-activated kinase 3 [K05733; EC 2.7.11.1]
* 139604273: p21-activated kinase 3 [K05733; EC 2.7.11.1]
* 139604274: p21-activated kinase 3 [K05733; EC 2.7.11.1]
* 139604275: p21-activated kinase 3 [K05733; EC 2.7.11.1]
* 139604276: p21-activated kinase 3 [K05733; EC 2.7.11.1]
* 139604587: p21-activated kinase 3 [K05733; EC 2.7.11.1]
* 139604593: p21-activated kinase 3 [K05733; EC 2.7.11.1]
* 139604605: p21-activated kinase 3 [K05733; EC 2.7.11.1]
* 139604879: p21-activated kinase 3 [K05733; EC 2.7.11.1]
* 139604882: p21-activated kinase 3 [K05733; EC 2.7.11.1]
* 139604887: p21-activated kinase 3 [K05733; EC 2.7.11.1]
* 139604909: p21-activated kinase 3 [K05733; EC 2.7.11.1]
* 139604911: p21-activated kinase 3 [K05733; EC 2.7.11.1]
* 139604913: p21-activated kinase 3 [K05733; EC 2.7.11.1]
* 139604914: p21-activated kinase 3 [K05733; EC 2.7.11.1]
* 139604915: p21-activated kinase 3 [K05733; EC 2.7.11.1]
* 139604917: p21-activated kinase 3 [K05733; EC 2.7.11.1]
* 139604918: p21-activated kinase 3 [K05733; EC 2.7.11.1]
* 139604919: p21-activated kinase 3 [K05733; EC 2.7.11.1]
* 139604999: p21-activated kinase 3 [K05733; EC 2.7.11.1]
* 139605078: p21-activated kinase 3 [K05733; EC 2.7.11.1]
* 139605079: p21-activated kinase 3 [K05733; EC 2.7.11.1]
* 139605083: p21-activated kinase 3 [K05733; EC 2.7.11.1]
* 139605090: p21-activated kinase 3 [K05733; EC 2.7.11.1]
* 139605348: p21-activated kinase 3 [K05733; EC 2.7.11.1]
* 139605349: p21-activated kinase 3 [K05733; EC 2.7.11.1]
* 139605355: p21-activated kinase 3 [K05733; EC 2.7.11.1]
* PAK6 (139590446): serine/threonine-protein kinase PAK 6 isoform X1 [K05735; EC 2.7.11.1]
* PAK5 (139595167): serine/threonine-protein kinase PAK 5 isoform X1 [K05736; EC 2.7.11.1]
* GIT1 (139600208): ARF GTPase-activating protein GIT1 isoform X1 [K05737]
* ARPC5 (139594203): actin-related protein 2/3 complex subunit 5 [K05754]
* ARPC5L (139603323): actin-related protein 2/3 complex subunit 5-like protein [K05754]
* ARPC4 (139595858): actin-related protein 2/3 complex subunit 4 [K05755]
* ARPC3 (139598536): actin-related protein 2/3 complex subunit 3 [K05756]
* ARPC1B (139598027): actin-related protein 2/3 complex subunit 1B [K05757]
* ARPC1A (139598030): actin-related protein 2/3 complex subunit 1A [K05757]
* ARPC2 (139593804): actin-related protein 2/3 complex subunit 2 [K05758]
* PXN (139598753): paxillin isoform X1 [K05760]
* RDX (139593317): radixin isoform X1 [K05762]
* MSN (139597216): moesin [K05763]
* LYN (139586271): tyrosine-protein kinase Lyn [K05854; EC 2.7.10.2]
* LCK (139602862): lymphocyte cell-specific protein tyrosine kinase [K05856; EC 2.7.10.2]
* PLCG2 (139596439): phosphatidylinositol phospholipase C, gamma-2 [K05859; EC 3.1.4.11]
* PRKCI (139595120): atypical protein kinase C iota type [K06069; EC 2.7.11.13]
* NECTIN1 (139600862): poliovirus receptor-related protein 1 [K06081]
* LMO7 (139591866): F-box protein 20 [K06084]
* SSX2IP (139594375): synovial sarcoma, X breakpoint 2 interacting protein [K06085]
* SORBS1 (139595554): sorbin and SH3 domain containing protein 1 [K06086]
* F11R (139586983): junctional adhesion molecule 1 [K06089]
* 139596398: partitioning defective protein 6 [K06093]
* PARD6B (139599394): partitioning defective protein 6 [K06093]
* PARD6G (139604780): partitioning defective protein 6 [K06093]
* MPDZ (139589026): multiple PDZ domain protein [K06095]
* TJP2 (139588994): tight junction protein 2 [K06098]
* CASK (139591571): calcium/calmodulin-dependent serine protein kinase [K06103; EC 2.7.11.1]
* SPTAN1 (139603305): spectrin alpha, non-erythrocytic (fodrin) [K06114]
* SPTBN4 (139586796): spectrin beta, non-erythrocytic 1/4/5 [K06115]
* SPTBN5 (139590623): spectrin beta, non-erythrocytic 1/4/5 [K06115]
* SPTBN1 (139601254): spectrin beta, non-erythrocytic 1/4/5 [K06115]
* PDPK1 (139598381): 3-phosphoinositide dependent protein kinase-1 [K06276; EC 2.7.11.1]
* CD2 (139593099): T-cell surface glycoprotein CD2 [K06449]
* ITGB2 (139593498): integrin beta-2 [K06464]
* CD28 (139593414): CD28 antigen [K06470]
* 139584950: CD48 antigen [K06479]
* ITGA4 (139593635): integrin alpha-4 [K06483]
* 139585933: intercellular adhesion molecule 1 [K06490]
* NCAM2 (139593054): neural cell adhesion molecule [K06491]
* NCAM1 (139601005): neural cell adhesion molecule [K06491]
* ITGB3 (139601739): integrin beta-3 [K06493]
* CD96 (139593204): CD96 antigen [K06517]
* 139584948: signaling lymphocytic activation molecule family member 1 [K06536]
* L1CAM (139586945): L1 cell adhesion molecule [K06550]
* 139585925: C-type lectin domain family 4 member L/M [K06563]
* 139584947: natural killer cell receptor 2B4 [K06582]
* NECTIN3 (139592976): poliovirus receptor-related protein 3 [K06592]
* NECTIN4 (139586989): poliovirus receptor-related 4 [K06593]
* ABL1 (139603285): abelson tyrosine-protein kinase 1 [K06619; EC 2.7.10.2]
* NRP1 (139590853): neuropilin 1 [K06724]
* JAM2 (139593050): junctional adhesion molecule 2 [K06735]
* CDH2 (139585745): cadherin 2, type 1, N-cadherin [K06736]
* ROBO1 (139593070): roundabout, axon guidance receptor 1 [K06753]
* ROBO2 (139593063): roundabout, axon guidance receptor 2 [K06754]
* ROBO3 (139600877): roundabout, axon guidance receptor 3 [K06755]
* NRCAM (139588362): neuronal cell adhesion molecule [K06756]
* NFASC (139601418): neurofascin [K06757]
* CNTN1 (139588365): contactin 1 [K06759]
* MPZ (139585019): myelin protein zero [K06770]
* PTPRD (139589032): receptor-type tyrosine-protein phosphatase delta [K06777; EC 3.1.3.48]
* PTPRS (139602187): receptor-type tyrosine-protein phosphatase S [K06778; EC 3.1.3.48]
* CADM3 (139605494): cell adhesion molecule 3 [K06780]
* CADM1 (139600943): cell adhesion molecule 1 [K06781]
* CADM2 (139593077): cell adhesion molecule 2 [K06782]
* CADM4 (139586061): cell adhesion molecule 4 [K06783]
* ROBO4 (139600874): roundabout, axon guidance receptor 4 [K06784]
* JAM3 (139601040): junctional adhesion molecule 3 [K06785]
* IGSF5 (139591512): junctional adhesion molecule 4 [K06786]
* ESAM (139601088): endothelial cell adhesion molecule [K06787]
* CXADR (139593058): coxsackievirus and adenovirus receptor [K06788]
* CLMP (139600903): adipocyte-specific adhesion molecule [K06789]
* PLXNA4 (139588591): plexin A [K06820]
* PLXNA1 (139595875): plexin A [K06820]
* PLXNA2 (139601350): plexin A [K06820]
* SLIT1 (139599125): slit 1 [K06838]
* SLIT2 (139592556): slit 2 [K06839]
* NTN3 (139598325): netrin 1 [K06843]
* NTN1 (139602761): netrin 1 [K06843]
* FOXO1 (139600247): forkhead box protein O1 [K07201]
* PTPN11 (139598597): tyrosine-protein phosphatase non-receptor type 11 [K07293; EC 3.1.3.48]
* LCP2 (139597612): lymphocyte cytosolic protein 2 [K07361]
* TUBA1A (139604816): tubulin alpha-1A chain [K07374]
* TUBB3 (139596524): tubulin beta [K07375]
* TUBB1 (139599357): tubulin beta [K07375]
* 139602724: tubulin beta [K07375]
* 139602733: tubulin beta [K07375]
* TUBB4B (139603149): tubulin beta [K07375]
* 139604955: tubulin beta [K07375]
* TUBB6 (139605419): tubulin beta [K07375]
* NLGN4X (139591686): neuroligin [K07378]
* NLGN1 (139595102): neuroligin [K07378]
* NLGN3 (139597344): neuroligin [K07378]
* CNTNAP1 (139601786): (RefSeq) contactin-associated protein 1 [K07379]
* CNTNAP2 (139591272): (RefSeq) contactin-associated protein-like 2 [K07380]
* UNC5C (139592151): netrin receptor unc-5 [K07521]
* UNC5B (139595376): netrin receptor unc-5 [K07521]
* UNC5A (139597804): netrin receptor unc-5 [K07521]
* UNC5D (139603841): netrin receptor unc-5 [K07521]
* LRRC4C (139590234): netrin-G1 ligand [K07523]
* RAP1B (139588297): Ras-related protein Rap-1B [K07836]
* ARF6 (139589598): ADP-ribosylation factor 6 [K07941]
* SH2D1B (139592985): SH2 domain-containing protein 1B [K07989]
* SH2D1A (139597104): SH2 domain-containing protein 1A [K07990]
* EZR (139593545): ezrin isoform X1 [K08007]
* RAPGEF2 (139592311): Rap guanine nucleotide exchange factor 2 [K08018]
* RAPGEF6 (139597656): Rap guanine nucleotide exchange factor 6 [K08020]
* PTPRZ1 (139588411): (RefSeq) receptor-type tyrosine-protein phosphatase zeta isoform X1 [K08114; EC 3.1.3.48]
* TRIO (139603338): triple functional domain protein [K08810; EC 2.7.11.1]
* ANK2 (139592027): ankyrin-2 [K09255]
* ANK3 (139595461): ankyrin-3 [K09259]
* MYH9 (139587968): myosin-9 isoform X1 [K10352]
* MYH11 (139598163): myosin-11 [K10352]
* MYH10 (139602734): myosin-10 isoform X1 [K10352]
* DYNLL1 (139598760): dynein light chain LC8-type [K10418]
* 139598762: dynein light chain LC8-type [K10418]
* DYNLL2 (139599998): dynein light chain LC8-type [K10418]
* MYL6 (139586373): myosin light chain 6 [K12751]
* MYL9 (139604317): myosin regulatory light polypeptide 9 [K12755]
* 139585202: myosin regulatory light chain 12 [K12757]
* 139585210: myosin regulatory light chain 12 [K12757]
* CD2AP (139595823): CD2-associated protein [K13738]
* DOK1 (139604643): (RefSeq) docking protein 1 [K14752]
* RIMS1 (139598413): regulating synaptic membrane exocytosis protein 1 [K15291]
* ERC1 (139587723): ELKS/RAB6-interacting/CAST family member 1 [K16072]
* LRFN5 (139589574): (RefSeq) leucine-rich repeat and fibronectin type-III domain-containing protein 5 isoform X1 [K16358]
* 139586924: netrin-G3 ligand [K16360]
* CRTAM (139601013): cytotoxic and regulatory T-cell molecule [K16361]
* GLDN (139596870): gliomedin [K16364]
* IQGAP1 (139596634): ras GTPase-activating-like protein IQGAP1 [K16848]
* ACTR2 (139588976): actin-related protein 2 isoform X1 [K17260]
* PRKCQ (139588577): novel protein kinase C theta type [K18052; EC 2.7.11.13]
* NPHS2 (139594017): podocin [K18268]
* ACTR3B (139590806): actin-related protein 3B isoform X1 [K18584]
* ACTR3 (139593897): actin-related protein 3 [K18584]
* PMP22 (139602688): peripheral myelin protein 22 [K19289]
* PRKCB (139598415): classical protein kinase C beta type [K19662; EC 2.7.11.13]
* 139586591: classical protein kinase C gamma type [K19663; EC 2.7.11.13]
* MTSS1 (139587447): metastasis suppressor protein 1 [K20128]
* MTSS2 (139596335): metastasis suppressor protein 1 [K20128]
* DOK2 (139603846): (RefSeq) docking protein 2 [K20234]
* GRIP1 (139588303): glutamate receptor-interacting protein [K20251]
* GRIP2 (139595837): glutamate receptor-interacting protein [K20251]
* CASKIN1 (139598416): CASK-interacting protein [K21952]
* CASKIN2 (139602769): CASK-interacting protein [K21952]
* WASL (139588424): actin nucleation-promoting factor WASL [K23612]
* SPTBN2 (139586337): spectrin beta, non-erythrocytic 2 [K23932]
* EPB41L3 (139585057): (RefSeq) band 4.1-like protein 3 isoform X1 [K23961]
* EPB41L2 (139594465): (RefSeq) band 4.1-like protein 2 isoform X1 [K23961]
* EPB41L1 (139604322): (RefSeq) band 4.1-like protein 1 isoform X1 [K23961]
* MPP7 (139590874): (RefSeq) MAGUK p55 subfamily member 7 isoform X1 [K24049]
* MPP3 (139601803): (RefSeq) MAGUK p55 subfamily member 3 [K24049]
* 139587256: myelin P2 protein [K24977]
* SLITRK1 (139591845): SLIT and NTRK-like protein 1 [K25832]
* SLITRK2 (139597323): SLIT and NTRK-like protein 2 [K25833]
* SLITRK3 (139595140): SLIT and NTRK-like protein 3 [K25834]
* SLITRK5 (139591841): SLIT and NTRK-like protein 5 [K25836]
* SLITRK6 (139591843): SLIT and NTRK-like protein 6 [K25837]
* 139586655: liprin-alpha [K26226]
* PPFIA2 (139588242): liprin-alpha [K26226]
* PPFIA1 (139590611): liprin-alpha [K26226]
* PPFIA4 (139601403): liprin-alpha [K26226]
* 139600959: junctional adhesion molecule-like [K28137]
* PALS2 (139591071): (RefSeq) protein PALS2 [K28619]
